A KEGG organism pathway
Organism: Streptomyces antimycoticus (Prokaryotes > Bacteria > Actinomycetota > Streptomyces)
The steps and any description are KEGG's general ones. This genome's genes are matched to them by orthology.

Reaction sequence 1:
1) Pyruvate => (S)-2-Acetolactate. (S)-2-Acetolactate + CO2 <=> 2 Pyruvate (R00226, EC 2.2.1.6). Catalysed by acetolactate synthase I/II/III large subunit: QR300_13460, QR300_14025, QR300_16625; acetolactate synthase I/III small subunit: ilvN (QR300_14020).
2) (S)-2-Acetolactate <=> 3-Hydroxy-3-methyl-2-oxobutanoic acid (R05071, EC 1.1.1.86). Catalysed by ketol-acid reductoisomerase: ilvC (QR300_14015).
3) 3-Hydroxy-3-methyl-2-oxobutanoic acid <=> (R)-2,3-Dihydroxy-3-methylbutanoate. (R)-2,3-Dihydroxy-3-methylbutanoate + NADP+ <=> 3-Hydroxy-3-methyl-2-oxobutanoic acid + NADPH + H+ (R04440, EC 1.1.1.86). Catalysed by ketol-acid reductoisomerase: ilvC.
- Alternative to steps 2-3: (S)-2-Acetolactate => (R)-2,3-Dihydroxy-3-methylbutanoate. (R)-2,3-Dihydroxy-3-methylbutanoate + NADP+ <=> (S)-2-Acetolactate + NADPH + H+ (R04439, EC 1.1.1.86). Catalysed by ketol-acid reductoisomerase: ilvC.
4) (R)-2,3-Dihydroxy-3-methylbutanoate => 3-Methyl-2-oxobutanoic acid. (R)-2,3-Dihydroxy-3-methylbutanoate <=> 3-Methyl-2-oxobutanoic acid + H2O (R04441, EC 4.2.1.9). Catalysed by dihydroxy-acid dehydratase: ilvD (QR300_19860).
5) 3-Methyl-2-oxobutanoic acid => L-Valine. L-Valine + 2-Oxoglutarate <=> 3-Methyl-2-oxobutanoic acid + L-Glutamate (R01214, EC 2.6.1.42). Catalysed by branched-chain amino acid aminotransferase: QR300_08865, QR300_13935.
6) New starting compound: 2-Oxobutanoate => (S)-2-Aceto-2-hydroxybutanoate. Pyruvate + 2-Oxobutanoate <=> (S)-2-Aceto-2-hydroxybutanoate + CO2 (R08648, EC 2.2.1.6). Catalysed by acetolactate synthase I/II/III large subunit: QR300_13460, QR300_14025, QR300_16625; acetolactate synthase I/III small subunit: ilvN.
7) (S)-2-Aceto-2-hydroxybutanoate <=> (R)-3-Hydroxy-3-methyl-2-oxopentanoate (R05069, EC 1.1.1.86). Catalysed by ketol-acid reductoisomerase: ilvC.
8) (R)-3-Hydroxy-3-methyl-2-oxopentanoate <=> (R)-2,3-Dihydroxy-3-methylpentanoate. (R)-2,3-Dihydroxy-3-methylpentanoate + NADP+ <=> (R)-3-Hydroxy-3-methyl-2-oxopentanoate + NADPH + H+ (R05068, EC 1.1.1.86). Catalysed by ketol-acid reductoisomerase: ilvC.
9) (R)-2,3-Dihydroxy-3-methylpentanoate => (S)-3-Methyl-2-oxopentanoic acid. (R)-2,3-Dihydroxy-3-methylpentanoate <=> (S)-3-Methyl-2-oxopentanoic acid + H2O (R05070, EC 4.2.1.9). Catalysed by dihydroxy-acid dehydratase: ilvD.
10) (S)-3-Methyl-2-oxopentanoic acid => L-Isoleucine. L-Isoleucine + 2-Oxoglutarate <=> (S)-3-Methyl-2-oxopentanoic acid + L-Glutamate (R02199, EC 2.6.1.42). Catalysed by branched-chain amino acid aminotransferase: QR300_08865, QR300_13935.

Reaction sequence 2:
1) 3-Methyl-2-oxobutanoic acid + Acetyl-CoA => alpha-Isopropylmalate. alpha-Isopropylmalate + CoA <=> Acetyl-CoA + 3-Methyl-2-oxobutanoic acid + H2O (R01213, EC 2.3.3.13). Catalysed by 2-isopropylmalate synthase: cimA (QR300_13930), leuA (QR300_28675).
2) alpha-Isopropylmalate <=> (2R,3S)-3-Isopropylmalate. alpha-Isopropylmalate <=> 2-Isopropylmaleate + H2O (R03968, EC 4.2.1.33). Catalysed by 3-isopropylmalate/(R)-2-methylmalate dehydratase large subunit: leuC (QR300_13820); 3-isopropylmalate/(R)-2-methylmalate dehydratase small subunit: leuD (QR300_13815). Then: (2R,3S)-3-Isopropylmalate <=> 2-Isopropylmaleate + H2O (R04001, EC 4.2.1.33). Catalysed by 3-isopropylmalate/(R)-2-methylmalate dehydratase large subunit: leuC; 3-isopropylmalate/(R)-2-methylmalate dehydratase small subunit: leuD.
3) (2R,3S)-3-Isopropylmalate => 4-Methyl-2-oxopentanoate. (2R,3S)-3-Isopropylmalate + NAD+ <=> (2S)-2-Isopropyl-3-oxosuccinate + NADH + H+ (R04426, EC 1.1.1.85). Catalysed by 3-isopropylmalate dehydrogenase: QR300_13940. Then: 4-Methyl-2-oxopentanoate + CO2 <=> (2S)-2-Isopropyl-3-oxosuccinate (R01652). Non-enzymatic.

Reaction sequence 3 (genes listed for only part of it):
1) Pyruvate => (R)-2-Methylmalate. Reaction R07399. No gene is listed for this step.
2) (R)-2-Methylmalate => 2-Methylmaleate. (R)-2-Methylmalate <=> 2-Methylmaleate + H2O (R03896, EC 4.2.1.35). Catalysed by 3-isopropylmalate/(R)-2-methylmalate dehydratase large subunit: leuC; 3-isopropylmalate/(R)-2-methylmalate dehydratase small subunit: leuD.
3) 2-Methylmaleate => D-erythro-3-Methylmalate. 2-Methylmaleate + H2O <=> D-erythro-3-Methylmalate (R03898, EC 4.2.1.35). Catalysed by 3-isopropylmalate/(R)-2-methylmalate dehydratase large subunit: leuC; 3-isopropylmalate/(R)-2-methylmalate dehydratase small subunit: leuD.
4) D-erythro-3-Methylmalate => 2-Oxobutanoate. 2-Oxobutanoate + CO2 + NADH + H+ <=> D-erythro-3-Methylmalate + NAD+ (R00994, EC 1.1.1.85). Catalysed by 3-isopropylmalate dehydrogenase: QR300_13940.

Further reactions:
- L-Threonine => 2-Oxobutanoate. L-Threonine <=> 2-Oxobutanoate + Ammonia (R00996, EC 4.3.1.19). Catalysed by threonine dehydratase: ilvA (QR300_17105), QR300_40010.
- 3-Methyl-2-oxobutanoic acid <=> L-Valine. L-Valine + Pyruvate <=> 3-Methyl-2-oxobutanoic acid + L-Alanine (R01215, EC 2.6.1.66). Catalysed by alanine-synthesizing transaminase: QR300_17030.
- 3-Methyl-2-oxobutanoic acid => L-Valine. L-Valine + H2O + NAD+ <=> 3-Methyl-2-oxobutanoic acid + Ammonia + NADH + H+ (R01434, EC 1.4.1.9). Catalysed by leucine dehydrogenase: QR300_07225.
- (S)-3-Methyl-2-oxopentanoic acid => L-Isoleucine. L-Isoleucine + NAD+ + H2O <=> (S)-3-Methyl-2-oxopentanoic acid + Ammonia + NADH + H+ (R02196, EC 1.4.1.9). Catalysed by leucine dehydrogenase: QR300_07225.
- L-Leucine <=> 4-Methyl-2-oxopentanoate. L-Leucine + H2O + NAD+ <=> 4-Methyl-2-oxopentanoate + Ammonia + NADH + H+ (R01088, EC 1.4.1.9). Catalysed by leucine dehydrogenase: QR300_07225.
- L-Leucine <=> 4-Methyl-2-oxopentanoate. L-Leucine + 2-Oxoglutarate <=> 4-Methyl-2-oxopentanoate + L-Glutamate (R01090, EC 2.6.1.42). Catalysed by branched-chain amino acid aminotransferase: QR300_08865, QR300_13935.

Compounds on the reference map, across all species:
Pyruvate; Acetyl-CoA; 2-Oxobutanoate; L-Leucine; 3-Methyl-2-oxobutanoic acid; L-Valine; L-Threonine; 4-Methyl-2-oxopentanoate; L-Isoleucine; (S)-3-Methyl-2-oxopentanoic acid; 2-Methylmaleate; alpha-Isopropylmalate; (R)-2-Methylmalate; 2-Isopropylmaleate; 3-Hydroxy-3-methyl-2-oxobutanoic acid; (2S)-2-Isopropyl-3-oxosuccinate; (R)-2,3-Dihydroxy-3-methylbutanoate; (2R,3S)-3-Isopropylmalate; (S)-2-Aceto-2-hydroxybutanoate; (R)-2,3-Dihydroxy-3-methylpentanoate; (S)-2-Acetolactate; D-erythro-3-Methylmalate; (R)-3-Hydroxy-3-methyl-2-oxopentanoate

Name of this pathway: Valine, leucine and isoleucine biosynthesis - Streptomyces antimycoticus
KEGG pathway sant00290
Class: Metabolism > Amino acid metabolism

Modules complete in this genome:
- Valine/isoleucine biosynthesis, pyruvate => valine / 2-oxobutanoate => isoleucine (M00019)
- Isoleucine biosynthesis, threonine => 2-oxobutanoate => isoleucine (M00570)
- Leucine biosynthesis, 2-oxoisovalerate => 2-oxoisocaproate (M00432)

Related pathways:
- Glycine, serine and threonine metabolism; Valine, leucine and isoleucine degradation; Pyruvate metabolism
